Organism: Dichanthelium oligosanthes
Source: PlantRegMap
Method: promoter motif matches that lie in conserved elements or pass the FunTFBS conservation filter

Targets with a functional binding site (FunTFBS) (29):
Do000103.1, Do000427.1, Do001965.1, Do002146.1, Do002295.1, Do002368.1, Do002855.1, Do003587.1, Do004129.1, Do004135.1, Do004981.1, Do007492.1, Do009411.1, Do010163.1, Do013463.1, Do014020.1, Do014581.1, Do017029.1, Do020257.1, Do020259.1, Do020565.1, Do021011.1, Do022083.1, Do023207.1, Do024802.1,
Do025179.1, Do025958.1, Do028194.1, Do029733.1

Targets with a motif in a conserved element (83):
Do000005.1, Do000280.1, Do001373.1, Do002151.1, Do002238.1, Do002391.1, Do002475.1, Do002629.1, Do003094.1, Do003579.1, Do003664.1, Do003713.1, Do003863.1, Do003991.1, Do004310.1, Do004431.1, Do004629.1, Do004826.1, Do005028.1, Do005513.1, Do005538.1, Do005648.1, Do005754.1, Do005940.1, Do006175.1,
Do006499.1, Do006707.1, Do007017.1, Do007357.1, Do007465.1, Do007621.1, Do008089.1, Do008218.1, Do008282.1, Do008643.1, Do009456.1, Do009586.1, Do009691.1, Do010857.1, Do011490.1, Do011925.1, Do012279.1, Do012511.1, Do012516.1, Do012951.1, Do012977.1, Do013782.1, Do014244.1, Do014309.1, Do015114.1,
Do015117.1, Do015435.1, Do015677.1, Do015887.1, Do016041.1, Do016498.1, Do016522.1, Do016645.1, Do016673.1, Do016696.1, Do016701.1, Do017087.1, Do017156.1, Do018111.1, Do018139.1, Do018317.1, Do018347.1, Do020311.1, Do020539.1, Do021254.1, Do021317.1, Do021786.1, Do022484.1, Do022524.1, Do022805.1,
Do023633.1, Do023895.1, Do024141.1, Do026413.1, Do027034.1, Do027869.1, Do027949.1, Do028055.1

Regulon: Do013308.1 targets
